L-lysine biosynthesis via DAP pathway in Fluviibacter phosphoraccumulans

Class: Amino-acid biosynthesis. Proteins placed by automatic annotation (unreviewed entries).

Sub-pathway: (S)-tetrahydrodipicolinate from L-aspartate
Step 1 of 4: aspartate kinase (EC 2.7.2.4). Genes: ICHIAU1_16340 (A0A679HWU2)
  L-aspartate + ATP = 4-phospho-L-aspartate + ADP [RHEA:23776]
Step 2 of 4: aspartate-semialdehyde dehydrogenase (EC 1.2.1.11). Genes: asd (ICHIAU1_15880, A0A7R6R6V8)
  L-aspartate 4-semialdehyde + phosphate + NADP(+) = 4-phospho-L-aspartate + NADPH + H(+) [RHEA:24284]
Step 3 of 4: 4-hydroxy-tetrahydrodipicolinate synthase (EC 4.3.3.7). Genes: dapA (ICHIAU1_12130, A0A679HRK3)
  L-aspartate 4-semialdehyde + pyruvate = (2S,4S)-4-hydroxy-2,3,4,5-tetrahydrodipicolinate + H2O + H(+) [RHEA:34171]
Step 4 of 4: 4-hydroxy-tetrahydrodipicolinate reductase (EC 1.17.1.8). Genes: dapB (ICHIAU1_12400, A0A679I3F6)
  (S)-2,3,4,5-tetrahydrodipicolinate + NAD(+) + H2O = (2S,4S)-4-hydroxy-2,3,4,5-tetrahydrodipicolinate + NADH + H(+) [RHEA:35323]
  (S)-2,3,4,5-tetrahydrodipicolinate + NADP(+) + H2O = (2S,4S)-4-hydroxy-2,3,4,5-tetrahydrodipicolinate + NADPH + H(+) [RHEA:35331]

Sub-pathway: LL-2,6-diaminopimelate from (S)-tetrahydrodipicolinate (succinylase route)
Step 1 of 3: 2,3,4,5-tetrahydropyridine-2,6-dicarboxylate N-succinyltransferase (EC 2.3.1.117). Genes: dapD (ICHIAU1_17960, A0A679IA37)
  (S)-2,3,4,5-tetrahydrodipicolinate + succinyl-CoA + H2O = (S)-2-succinylamino-6-oxoheptanedioate + CoA [RHEA:17325]
Step 3 of 3: succinyl-diaminopimelate desuccinylase (EC 3.5.1.18). Genes: dapE (ICHIAU1_17970, A0A679I539)
  N-succinyl-(2S,6S)-2,6-diaminopimelate + H2O = (2S,6S)-2,6-diaminopimelate + succinate [RHEA:22608]

Sub-pathway: DL-2,6-diaminopimelate from LL-2,6-diaminopimelate
Step 1 of 1: diaminopimelate epimerase (EC 5.1.1.7). Genes: dapF (ICHIAU1_06650, A0A679IFU5)
  (2S,6S)-2,6-diaminopimelate = meso-2,6-diaminopimelate [RHEA:15393]

Sub-pathway: L-lysine from DL-2,6-diaminopimelate
Step 1 of 1: diaminopimelate decarboxylase (EC 4.1.1.20). Genes: lysA (ICHIAU1_06720, A0A679IDM4)
  meso-2,6-diaminopimelate + H(+) = L-lysine + CO2 [RHEA:15101]
